# Tyrosine metabolism - Methylobacterium organophilum
KEGG pathway mog00350
Organism: Methylobacterium organophilum (Prokaryotes > Bacteria > Alphaproteobacteria > Methylobacterium)
Derived from the reference map by orthology, which does not show that the pathway is active here.
Class: Metabolism > Amino acid metabolism

Reactions
L-Tyrosine <=> 3-(4-Hydroxyphenyl)pyruvate. L-Tyrosine + 2-Oxoglutarate <=> 3-(4-Hydroxyphenyl)pyruvate + L-Glutamate (R00734, EC 2.6.1.1, 2.6.1.9). Catalysed by aspartate aminotransferase: MMB17_07960; histidinol-phosphate aminotransferase: MMB17_02395.
4-Maleylacetoacetate <=> 4-Fumarylacetoacetate (R03181, EC 5.2.1.2). Catalysed by maleylacetoacetate isomerase: maiA (MMB17_01540).
3-Fumarylpyruvate => Pyruvate + Fumarate. 3-Fumarylpyruvate + H2O <=> Fumarate + Pyruvate (R01085, EC 3.7.1.20). Catalysed by fumarylpyruvate hydrolase: MMB17_24420.
Succinate semialdehyde => Succinate. Succinate semialdehyde + NAD+ + H2O <=> Succinate + NADH + H+ (R00713, EC 1.2.1.16). Catalysed by succinate-semialdehyde dehydrogenase / glutarate-semialdehyde dehydrogenase: MMB17_10310, MMB17_14940, MMB17_18890.
Succinate semialdehyde => Succinate. Succinate semialdehyde + NADP+ + H2O <=> Succinate + NADPH + H+ (R00714, EC 1.2.1.16, 1.2.1.79). Catalysed by succinate-semialdehyde dehydrogenase / glutarate-semialdehyde dehydrogenase: MMB17_10310, MMB17_14940, MMB17_18890.
